Organism: Usitatibacter palustris Swamp67, genome GCF_013003985.1 (Betaproteobacteria); 2 of 2 orthologous groups of one pathway present.

- AdhE, Succinate-semialdehyde dehydrogenase (COG1012; EC 1.2.1.16): DSM104440_RS05830 (WP_171161111.1, 455 aa), DSM104440_RS05945 (WP_171161129.1, 464 aa), DSM104440_RS08935 (WP_171161792.1, 508 aa), DSM104440_RS10115 (WP_212758021.1, 478 aa), DSM104440_RS10660 (WP_171162430.1, 792 aa), DSM104440_RS15005 (WP_171164022.1, 495 aa)
- PutA, Proline dehydrogenase (COG0506; EC 1.5.5.2): DSM104440_RS14815 (WP_171163952.1, 1037 aa)

Pathway or system: Proline degradation.
